Organism: Paracoccus denitrificans PD1222. Proteins placed by automatic annotation (unreviewed entries).

Member: phosphatidylglycerol--prolipoprotein diacylglyceryl transferase (EC 2.5.1.145). Genes: lgt (Pden_2213, A1B461)
  L-cysteinyl-[prolipoprotein] + a 1,2-diacyl-sn-glycero-3-phospho-(1'-sn-glycerol) = an S-1,2-diacyl-sn-glyceryl-L-cysteinyl-[prolipoprotein] + sn-glycerol 1-phosphate + H(+) [RHEA:56712]

Pathway: lipoprotein biosynthesis (diacylglyceryl transfer) (protein modification) in Paracoccus denitrificans PD1222.
